Phospholipid biosynthesis in Amedibacterium intestinale 9CBEGH2

Genome GCF_010537335.1 (Erysipelotrichia); 4 of 8 orthologous groups present.

- CdsA, CDP-diglyceride synthetase (COG0575; EC 2.7.7.41): A9CBEGH2_RS04490 (WP_115714985.1, 257 aa)
- Cls, Phosphatidylserine/phosphatidylglycerophosphate/cardiolipin synthase (COG1502; EC 2.7.8.8): A9CBEGH2_RS07730 (WP_118276528.1, 509 aa), A9CBEGH2_RS10215 (WP_118361388.1, 467 aa)
- PgsA, Phosphatidylglycerophosphate synthase (COG0558; EC 2.7.8.5): A9CBEGH2_RS04720 (WP_115715030.1, 196 aa)
- PgpB, Membrane-associated phospholipid phosphatase (COG0671; EC 3.1.3.27): A9CBEGH2_RS00165 (WP_163052458.1, 288 aa)
Not found in this genome: PlsB (COG2937), PlsC (COG0204), Psd (COG0688), PgpA (COG1267)
